MapMan bin: DNA damage response > DNA repair polymerase activities > DNA polymerase zeta heterodimer > catalytic subunit REV3
Species: Arabidopsis thaliana
Database: MapMan bin assignment (PLAZA 5.0)
Identifier: 14.2.6.1
Parent bin: DNA damage response > DNA repair polymerase activities > DNA polymerase zeta heterodimer

Genes assigned to this bin (1):
- REV3 (recovery protein 3)
